Coenzyme F420 biosynthesis in Dietzia natronolimnaea

Class: Cofactor biosynthesis. Proteins placed by automatic annotation (unreviewed entries).

Member: phosphoenolpyruvate guanylyltransferase (EC 2.7.7.105). Genes: cofC (CEY15_00105, A0A2A2WUR7)
  phosphoenolpyruvate + GTP + H(+) = enolpyruvoyl-2-diphospho-5'-guanosine + diphosphate [RHEA:30519]
